Aromatic amino acid biosynthesis in Halovenus salina JCM 30072

Genome GCF_026410925.1 (Euryarchaeota); 15 of 23 orthologous groups present.

- AroD, 3-dehydroquinate dehydratase (COG0710; EC 4.2.1.10): OSC37_RS03255 (WP_267163172.1, 230 aa)
  3-dehydroquinate = 3-dehydroshikimate + H2O
- AroE, Shikimate 5-dehydrogenase (COG0169; EC 1.1.1.25): OSC37_RS14445 (WP_267162138.1, 278 aa)
  shikimate + NADP(+) = 3-dehydroshikimate + NADPH + H(+)
- AroK2, Archaeal shikimate kinase (COG1685; EC 2.7.1.71): OSC37_RS01095 (WP_267162759.1, 283 aa)
  shikimate + ATP = 3-phosphoshikimate + ADP + H(+)
- AroA, 5-enolpyruvylshikimate-3-phosphate synthase (COG0128; EC 2.5.1.19): OSC37_RS04015 (WP_267163320.1, 430 aa)
  3-phosphoshikimate + phosphoenolpyruvate = 5-O-(1-carboxyvinyl)-3-phosphoshikimate + phosphate
- AroC, Chorismate synthase (COG0082; EC 4.2.3.5): OSC37_RS03595 (WP_267163238.1, 402 aa)
  5-O-(1-carboxyvinyl)-3-phosphoshikimate = chorismate + phosphate
- PheA, Chorismate mutase (COG1605; EC 5.4.99.5): OSC37_RS01090 (WP_267164139.1, 88 aa)
  chorismate = prephenate
- PheA2, Prephenate dehydratase (COG0077; EC 4.2.1.51): OSC37_RS13045 (WP_267161876.1, 269 aa)
  prephenate + H(+) = 3-phenylpyruvate + CO2 + H2O
- TyrA, Prephenate dehydrogenase (COG0287; EC 1.3.1.12): OSC37_RS01000 (WP_267162741.1, 254 aa)
  prephenate + NAD(+) = 3-(4-hydroxyphenyl)pyruvate + CO2 + NADH
- TrpE, Anthranilate/para-aminobenzoate synthases component I (COG0147): OSC37_RS08125 (WP_267164085.1, 529 aa), OSC37_RS14435 (WP_267162136.1, 492 aa)
- PabA, Anthranilate/para-aminobenzoate synthase component II (glutamine amidotransferase) (COG0512): OSC37_RS08120 (WP_267164084.1, 198 aa), OSC37_RS14430 (WP_267162135.1, 219 aa)
- TrpD, Anthranilate phosphoribosyltransferase glycosyltransferase domain (COG0547; EC 2.4.2.18): OSC37_RS01515 (WP_267162841.1, 353 aa), OSC37_RS08135 (WP_267164087.1, 332 aa)
  N-(5-phospho-beta-D-ribosyl)anthranilate + diphosphate = 5-phospho-alpha-D-ribose 1-diphosphate + anthranilate
- TrpF, Phosphoribosylanthranilate isomerase (COG0135; EC 5.3.1.24): OSC37_RS08130 (WP_267164086.1, 219 aa)
  N-(5-phospho-beta-D-ribosyl)anthranilate = 1-(2-carboxyphenylamino)-1-deoxy-D-ribulose 5-phosphate
- TrpC, Indole-3-glycerol phosphate synthase (COG0134; EC 4.1.1.48): OSC37_RS16295 (WP_267162487.1, 254 aa)
  1-(2-carboxyphenylamino)-1-deoxy-D-ribulose 5-phosphate + H(+) = (1S,2R)-1-C-(indol-3-yl)glycerol 3-phosphate + CO2 + H2O
- TrpA, Tryptophan synthase alpha chain (COG0159; EC 4.2.1.20): OSC37_RS16305 (WP_267162489.1, 274 aa)
  (1S,2R)-1-C-(indol-3-yl)glycerol 3-phosphate + L-serine = D-glyceraldehyde 3-phosphate + L-tryptophan + H2O
- TrpB, Tryptophan synthase beta chain (COG0133; EC 4.2.1.20): OSC37_RS16300 (WP_267162488.1, 424 aa)
  (1S,2R)-1-C-(indol-3-yl)glycerol 3-phosphate + L-serine = D-glyceraldehyde 3-phosphate + L-tryptophan + H2O
Not found in this genome: AroGA (COG2876), AroG1 (COG0722), AroG2 (COG3200), AroB (COG0337), AroQ (COG0757), AroK (COG0703), AroH (COG4401), TrpB2 (COG1350)
